A KEGG organism pathway
Organism: Eulemur rufifrons (Bennett's brown lemur) (Eukaryotes > Animals > Mammals > Primates)
Genes are placed on KEGG's reference pathway by orthology. The organism may not use every step.
Only part of this genome's gene assignments is listed here.

[Interactions and regulation (reference wiring, genes placed by orthology)]
* BTRC group (BTRC, FBXW11, SKP1, CUL1, RBX1) inhibits CD4 by ubiquitination.
* CXCR4 activates GNAI1 group (GNAI1, GNAI2, GNAI3, GNAO1), GNAQ/GNA11 and GNB1 group (GNB1, GNB4, GNB5, GNG3, GNG4, GNG5, GNG7, GNG10, GNG11, GNG12, GNGT1, GNGT2).
* CXCR4 indirectly activates TNF.
* GNAI1 group activates PIK3CA group (PIK3CA, PIK3CB, PIK3CD, PIK3R2, PIK3R1, 138390622 [PIK3R1_2_3]).
* PIK3CA group activates PTK2 and HRAS/KRAS/NRAS.
* PIK3CA group activates Phosphatidylinositol-3,4,5-trisphosphate.
* Phosphatidylinositol-3,4,5-trisphosphate activates AKT2/AKT3/AKT1.
* AKT2/AKT3/AKT1 inhibits BAD by phosphorylation.
* AKT2/AKT3/AKT1 indirectly activates MTOR and NFKB1/RELA.
* MTOR activates RPS6KB2/RPS6KB1 by phosphorylation.
* NFKB1/RELA indirectly activates FOS/JUN.
* PTK2 activates PTK2B.
* PTK2B binds PXN and CRK/CRKL.
* HRAS/KRAS/NRAS activates RAF1.
* RAF1 activates MAP2K1/MAP2K2 by phosphorylation.
* MAP2K1/MAP2K2 activates MAPK3/MAPK1 by phosphorylation.
* GNAQ/GNA11 activates PLCG1/PLCG2.
* PLCG1/PLCG2 activates D-myo-Inositol 1,4,5-trisphosphate and Diacylglycerol.
* Diacylglycerol indirectly activates PRKCA/PRKCB/PRKCG.
* D-myo-Inositol 1,4,5-trisphosphate activates ITPR1/ITPR2.
* TNF activates TNFRSF1B.
* TNFRSF1B indirectly inhibits BCL2L1/138378486 [BCL2L1].
* GNB1 group activates RAC1/RAC2/RAC3.
* RAC1/RAC2/RAC3 activates PAK2 group (PAK2, PAK3, PAK5, PAK6).
* PAK2 group activates LIMK1/LIMK2.
* LIMK1/LIMK2 activates CFL2/CFL1.
* 138386817 [CCR5] activates GNAI1 group, GNAQ/GNA11 and GNB1 group.
* 138386817 [CCR5] indirectly activates TNF.
* PPP3CB group (PPP3CB, PPP3CC, PPP3CA, PPP3R2, PPP3R1) activates NFATC1 group (NFATC1, NFATC2, NFATC3, NFATC4) by dephosphorylation.
* Calcium cation activates PRKCA/PRKCB/PRKCG.
* TLR2 activates MYD88.
* MYD88 activates the complex of IRAK1 + IRAK4.
* The complex of IRAK1 + IRAK4 activates TRAF6.
* TRAF6 activates the complex of MAP3K7 + TAB1 + TAB2.
* The complex of MAP3K7 + TAB1 + TAB2 activates CHUK/IKBKB/IKBKG.
* The complex of MAP3K7 + TAB1 + TAB2 indirectly activates MAPK3/MAPK1, MAPK13 group (MAPK13, MAPK14, MAPK11, MAPK12) and MAPK8/MAPK9/MAPK10.
* MAPK13 group activates FOS/JUN.
* FOS/JUN induces expression of TNF.
* TLR4 activates MYD88.
* NFKB1/RELA induces expression of 138387312 [IFNA]/138387315 [IFNA], IFNB1 and TNF.
* TBK1 activates IRF3 by phosphorylation.
* IRF3 induces expression of 138387312 [IFNA]/138387315 [IFNA], IFNB1, SAMHD1 and BST2.
* TNF activates TNFRSF1A.
* TNFRSF1A activates the complex of RIPK1 + TRADD + TRAF5 and the complex of FADD + TRADD.
* The complex of FADD + TRADD activates CASP8.
* CASP8 activates CASP3 and BID.
* BID activates BAX and BAK1.
* The complex of RIPK1 + TRADD + TRAF5 + TRAF2 activates CHUK/IKBKB/IKBKG, MAP2K3/MAP2K6 and MAP2K7.
* MAP2K7 activates MAPK8/MAPK9/MAPK10 by phosphorylation.
* MAPK8/MAPK9/MAPK10 activates FOS/JUN.
* MAP2K3/MAP2K6 activates MAPK13 group by phosphorylation.
* FASLG activates FAS.
* FAS activates the complex of FADD + TRADD.
* BAD inhibits BCL2.
* BCL2 inhibits BAX and BAK1.
* CASP9 activates CASP3.
* The complex of CUL4B/CUL4A + DDB1 + DCAF1 indirectly activates ATM/ATR.
* ATM/ATR activates CHEK1 by phosphorylation.
* CHEK1 activates WEE2/WEE1 by phosphorylation.
* WEE2/WEE1 inhibits CDK1/138397013 [CDK1] by phosphorylation.
* CD3G/CD3D/CD247 indirectly inhibits FASLG.
* The complex of TAP1/TAP2 + TAPBP binds the complex of PDIA3 + CALR/138390281 [CALR].

[Genes]
* PIK3CA (138386476): phosphatidylinositol-4,5-bisphosphate 3-kinase catalytic subunit alpha/beta/delta [K00922; EC 2.7.1.153]
* PIK3CB (138386643): phosphatidylinositol-4,5-bisphosphate 3-kinase catalytic subunit alpha/beta/delta [K00922; EC 2.7.1.153]
* PIK3CD (138390436): phosphatidylinositol-4,5-bisphosphate 3-kinase catalytic subunit alpha/beta/delta [K00922; EC 2.7.1.153]
* PLCG1 (138401153): phosphatidylinositol phospholipase C, gamma-1 [K01116; EC 3.1.4.11]
* CDK1 (138376370): cyclin-dependent kinase 1 [K02087; EC 2.7.11.22, 2.7.11.23]
* 138397013: cyclin-dependent kinase 1 [K02087; EC 2.7.11.22, 2.7.11.23]
* BAD (138385370): Bcl-2-antagonist of cell death [K02158]
* BAX (138374713): apoptosis regulator BAX [K02159]
* BCL2 (138383246): apoptosis regulator Bcl-2 [K02161]
* CASP3 (138399057): caspase 3 [K02187; EC 3.4.22.56]
* CHEK1 (138385079): serine/threonine-protein kinase CHEK1 [K02216; EC 2.7.11.1]
* FADD (138385384): FAS-associated death domain protein [K02373]
* NFKB1 (138394013): nuclear factor NF-kappa-B p105 subunit [K02580]
* PIK3R2 (138388382): phosphoinositide-3-kinase regulatory subunit alpha/beta/delta [K02649]
* 138390622: phosphoinositide-3-kinase regulatory subunit alpha/beta/delta [K02649]
* PIK3R1 (138398271): phosphoinositide-3-kinase regulatory subunit alpha/beta/delta [K02649]
* PRKCA (138392202): classical protein kinase C alpha type [K02677; EC 2.7.11.13]
* HRAS (138384729): GTPase HRas [K02833]
* RIPK1 (138398649): receptor-interacting serine/threonine-protein kinase 1 [K02861; EC 2.7.11.1]
* SKP1 (138393035): S-phase kinase-associated protein 1 [K03094]
* TNF (138395379): tumor necrosis factor superfamily, member 2 [K03156]
* TNFRSF1A (138397212): tumor necrosis factor receptor superfamily member 1A [K03158]
* TRADD (138373799): tumor necrosis factor receptor type 1-associated DEATH domain protein [K03171]
* TRAF2 (138388576): TNF receptor-associated factor 2 [K03173; EC 2.3.2.27]
* TRAF6 (138384344): TNF receptor-associated factor 6 [K03175; EC 2.3.2.27]
* CUL1 (138376847): cullin 1 [K03347]
* BTRC (138376040): F-box and WD-40 domain protein 1/11 [K03362]
* FBXW11 (138393131): F-box and WD-40 domain protein 1/11 [K03362]
* RBX1 (138396439): E3 ubiquitin-protein ligase RBX1 [K03868; EC 2.3.2.32]
* ELOC (138381814): elongin-C [K03872]
* ELOB (138394729): elongin-B [K03873]
* 138386817: C-C chemokine receptor type 5 [K04180]
* CXCR4 (138386613): C-X-C chemokine receptor type 4 [K04189]
* GNG12 (138389591): guanine nucleotide-binding protein G(I)/G(S)/G(O) subunit gamma-12 [K04347]
* PPP3CB (138376633): serine/threonine-protein phosphatase 2B catalytic subunit [K04348; EC 3.1.3.16]
* PPP3CC (138393730): serine/threonine-protein phosphatase 2B catalytic subunit [K04348; EC 3.1.3.16]
* PPP3CA (138393934): serine/threonine-protein phosphatase 2B catalytic subunit [K04348; EC 3.1.3.16]
* RAF1 (138392974): RAF proto-oncogene serine/threonine-protein kinase [K04366; EC 2.7.11.1]
* MAP2K1 (138392142): mitogen-activated protein kinase kinase 1 [K04368; EC 2.7.12.2]
* MAP2K2 (138390757): mitogen-activated protein kinase kinase 2 [K04369; EC 2.7.12.2]
* MAPK3 (138394041): mitogen-activated protein kinase 1/3 [K04371; EC 2.7.11.24]
* MAPK1 (138401920): mitogen-activated protein kinase 1/3 [K04371; EC 2.7.11.24]
* FOS (138380739): proto-oncogene protein c-fos [K04379]
* FASLG (138389766): tumor necrosis factor ligand superfamily member 6 [K04389]
* FAS (138376235): tumor necrosis factor receptor superfamily member 6 [K04390]
* RAC1 (138394525): Ras-related C3 botulinum toxin substrate 1 [K04392]
* CASP8 (138393775): caspase 8 [K04398; EC 3.4.22.61]
* CASP9 (138389168): caspase 9 [K04399; EC 3.4.22.62]
* TAB1 (138396559): TAK1-binding protein 1 [K04403]
* TAB2 (138396063): TAK1-binding protein 2 [K04404]
* PAK2 (138387944): p21-activated kinase 2 [K04410; EC 2.7.11.1]
* MAP3K7 (138395898): mitogen-activated protein kinase kinase kinase 7 [K04427; EC 2.7.11.25]
* MAP2K7 (138390344): mitogen-activated protein kinase kinase 7 [K04431; EC 2.7.12.2]
* MAP2K3 (138391846): mitogen-activated protein kinase kinase 3 [K04432; EC 2.7.12.2]
* MAP2K6 (138392214): mitogen-activated protein kinase kinase 6 [K04433; EC 2.7.12.2]
* CRK (138392615): C-crk adapter molecule crk [K04438]
* CRKL (138401670): C-crk adapter molecule crk [K04438]
* MAPK8 (138375976): mitogen-activated protein kinase 8/9/10 (c-Jun N-terminal kinase) [K04440; EC 2.7.11.24]
* MAPK9 (138383512): mitogen-activated protein kinase 8/9/10 (c-Jun N-terminal kinase) [K04440; EC 2.7.11.24]
* MAPK10 (138393970): mitogen-activated protein kinase 8/9/10 (c-Jun N-terminal kinase) [K04440; EC 2.7.11.24]
* MAPK13 (138395244): p38 MAP kinase [K04441; EC 2.7.11.24]
* MAPK14 (138395533): p38 MAP kinase [K04441; EC 2.7.11.24]
* MAPK11 (138396253): p38 MAP kinase [K04441; EC 2.7.11.24]
* MAPK12 (138397578): p38 MAP kinase [K04441; EC 2.7.11.24]
* NFATC1 (138383435): nuclear factor of activated T-cells, cytoplasmic 1 [K04446]
* JUN (138389557): transcription factor AP-1 [K04448]
* AKT2 (138374757): RAC serine/threonine-protein kinase [K04456; EC 2.7.11.1]
* AKT3 (138393399): RAC serine/threonine-protein kinase [K04456; EC 2.7.11.1]
* AKT1 (138396936): RAC serine/threonine-protein kinase [K04456; EC 2.7.11.1]
* CHUK (138376631): inhibitor of nuclear factor kappa-B kinase subunit alpha [K04467; EC 2.7.11.10]
* GNAO1 (138373966): guanine nucleotide-binding protein G(o) subunit alpha isoform X1 [K04534]
* GNB1 (138379604): guanine nucleotide-binding protein G(I)/G(S)/G(T) subunit beta-1 [K04536]
* GNB4 (138386473): guanine nucleotide-binding protein subunit beta-4 [K04538]
* GNB5 (138375830): guanine nucleotide-binding protein subunit beta-5 [K04539]
* GNG3 (138385320): guanine nucleotide-binding protein G(I)/G(S)/G(O) subunit gamma-3 [K04540]
* GNG4 (138393485): guanine nucleotide-binding protein G(I)/G(S)/G(O) subunit gamma-4 [K04541]
* GNG5 (138389640): guanine nucleotide-binding protein G(I)/G(S)/G(O) subunit gamma-5 [K04542]
* GNG7 (138402106): guanine nucleotide-binding protein G(I)/G(S)/G(O) subunit gamma-7 [K04543]
* GNG10 (138387490): guanine nucleotide-binding protein G(I)/G(S)/G(O) subunit gamma-10 [K04545]
* GNG11 (138377245): guanine nucleotide-binding protein G(I)/G(S)/G(O) subunit gamma-11 [K04546]
* GNGT1 (138377399): guanine nucleotide-binding protein G(T) subunit gamma-T1 [K04548]
* GNGT2 (138391485): guanine nucleotide-binding protein G(I)/G(S)/G(O) subunit gamma-T2 [K04549]
* 138378486: Bcl-2-like 1 (apoptosis regulator Bcl-X) [K04570]
* BCL2L1 (138400811): Bcl-2-like 1 (apoptosis regulator Bcl-X) [K04570]
* GNAI1 (138377567): guanine nucleotide-binding protein G(i) subunit alpha [K04630]
* GNAI2 (138388180): guanine nucleotide-binding protein G(i) subunit alpha [K04630]
* GNAI3 (138390904): guanine nucleotide-binding protein G(i) subunit alpha [K04630]
* GNAQ (138388349): guanine nucleotide-binding protein G(q) subunit alpha [K04634]
* GNA11 (138401943): guanine nucleotide-binding protein subunit alpha-11 [K04635]
* RPS6KB2 (138384686): ribosomal protein S6 kinase beta [K04688; EC 2.7.11.1]
* RPS6KB1 (138392048): ribosomal protein S6 kinase beta [K04688; EC 2.7.11.1]
* BID (138396792): BH3 interacting domain death agonist [K04726]
* ATM (138383847): serine-protein kinase ATM [K04728; EC 2.7.11.1]
* MYD88 (138386772): myeloid differentiation primary response protein MyD88 [K04729]
* IRAK1 (138377827): interleukin-1 receptor-associated kinase 1 [K04730; EC 2.7.11.1]
* IRAK4 (138396592): interleukin-1 receptor-associated kinase 4 [K04733; EC 2.7.11.1]
* NFKBIA (138378882): NF-kappa-B inhibitor alpha [K04734]
* RELA (138385332): transcription factor p65 [K04735]
* ITPR1 (138388265): inositol 1,4,5-triphosphate receptor type 1 [K04958]
* ITPR2 (138396937): inositol 1,4,5-triphosphate receptor type 2 [K04959]
* TNFRSF1B (138389159): tumor necrosis factor receptor superfamily member 1B [K05141]
* TBK1 (138396361): TANK-binding kinase 1 [K05410; EC 2.7.11.10]
* IRF3 (138374507): interferon regulatory factor 3 [K05411]
* 138387312: interferon alpha-10-like [K05414]
* 138387315: interferon alpha-10-like [K05414]
* IFNB1 (138387304): interferon beta [K05415]
* TAP1 (138395810): ATP-binding cassette, subfamily B (MDR/TAP), member 2 [K05653; EC 7.4.2.14]
* TAP2 (138395811): ATP-binding cassette, subfamily B (MDR/TAP), member 3 [K05654; EC 7.4.2.14]
* PTK2 (138382002): focal adhesion kinase 1 [K05725; EC 2.7.10.2]
* PAK3 (138377872): p21-activated kinase 3 [K05733; EC 2.7.11.1]
* PAK6 (138376970): p21-activated kinase 6 [K05735; EC 2.7.11.1]
* PAK5 (138400838): p21-activated kinase 5 [K05736; EC 2.7.11.1]
* LIMK1 (138394371): LIM domain kinase 1 [K05743; EC 2.7.11.1]
* LIMK2 (138401518): LIM domain kinase 2 [K05744; EC 2.7.11.1]
* PXN (138401451): paxillin [K05760]
* CFL2 (138378860): cofilin [K05765]
* CFL1 (138384614): cofilin [K05765]
* PLCG2 (138402189): phosphatidylinositol phospholipase C, gamma-2 [K05859; EC 3.1.4.11]
* CCNB1 (138398165): G2/mitotic-specific cyclin-B1 [K05868]
* PTK2B (138393596): focal adhesion kinase 2 [K05871; EC 2.7.10.2]
* PPP3R2 (138387451): serine/threonine-protein phosphatase 2B regulatory subunit [K06268]
* PPP3R1 (138399601): serine/threonine-protein phosphatase 2B regulatory subunit [K06268]
* CD3D (138383792): T-cell surface glycoprotein CD3 delta chain [K06450]
* CD3G (138383791): T-cell surface glycoprotein CD3 gamma chain [K06452]
* CD247 (138390206): CD3Z antigen, zeta polypeptide [K06453]
* CD4 (138397552): T-cell surface glycoprotein CD4 [K06454]
* WEE2 (138377018): wee1-like protein kinase [K06632; EC 2.7.11.1]
* WEE1 (138384230): wee1-like protein kinase [K06632; EC 2.7.11.1]
* ATR (138386620): serine/threonine-protein kinase ATR [K06640; EC 2.7.11.1]
* BST2 (138388277): bone marrow stromal cell antigen 2 [K06731]
* MTOR (138390449): serine/threonine-protein kinase mTOR [K07203; EC 2.7.11.1]
* IKBKB (138393648): inhibitor of nuclear factor kappa-B kinase subunit beta [K07209; EC 2.7.11.10]
* IKBKG (138378585): inhibitor of nuclear factor kappa-B kinase subunit gamma [K07210]
* KRAS (138397627): GTPase KRas [K07827]
* NRAS (138390105): GTPase NRas [K07828]
* RAC2 (138396381): Ras-related C3 botulinum toxin substrate 2 [K07860]
* RAC3 (138391813): Ras-related C3 botulinum toxin substrate 3 [K07861]
* B2M (138392962): beta-2-microglobulin [K08055]
* PDIA3 (138393154): protein disulfide-isomerase A3 [K08056; EC 5.3.4.1]
* CALR (138389350): calreticulin [K08057]
* 138390281: calreticulin [K08057]
* TAPBP (138395314): TAP binding protein (tapasin) [K08058]
* TRAF5 (138375636): TNF receptor-associated factor 5 [K09849]
* TLR2 (138398593): toll-like receptor 2 [K10159]
* TLR4 (138387524): toll-like receptor 4 [K10160]
* CUL4B (138377925): cullin 4 [K10609]
* CUL4A (138383014): cullin 4 [K10609]
* DDB1 (138385298): DNA damage-binding protein 1 [K10610]
* CUL5 (138385145): cullin 5 [K10612]
* DCAF1 (138388197): DDB1- and CUL4-associated factor 1 [K11789; EC 2.7.11.1]
* AP1G1 (138373996): AP-1 complex subunit gamma-1 [K12391]
* AP1G2 (138393961): AP-1 complex subunit gamma-1 [K12391]
* AP1B1 (138401794): AP-1 complex subunit beta-1 [K12392]
* AP1M1 (138388950): AP-1 complex subunit mu [K12393]
* AP1M2 (138400630): AP-1 complex subunit mu [K12393]
* 138387170: AP-1 complex subunit sigma-2-like [K12394]
* AP1S3 (138387194): AP-1 complex subunit sigma-3 [K12395]
* BAK1 (138395333): Bcl-2 homologous antagonist/killer [K14021]
* NFATC2 (138400739): nuclear factor of activated T-cells, cytoplasmic 2 [K17332]
* NFATC3 (138373748): nuclear factor of activated T-cells, cytoplasmic 3 [K17333]
* NFATC4 (138378455): nuclear factor of activated T-cells, cytoplasmic 4 [K17334]
* PRKCB (138394202): classical protein kinase C beta type [K19662; EC 2.7.11.13]
* PRKCG (138374514): classical protein kinase C gamma type [K19663; EC 2.7.11.13]
* CCNB2 (138375594): G2/mitotic-specific cyclin-B2 [K21770]
* SAMHD1 (138401090): deoxynucleoside triphosphate triphosphohydrolase SAMHD1 [K22544; EC 3.1.5.-]
* TAPBPL (138396428): tapasin-related protein [K28445]

The pathway described above: Human immunodeficiency virus 1 infection - Eulemur rufifrons (Bennett's brown lemur)
KEGG pathway eruf05170
Class: Human Diseases > Infectious disease: viral

Human immunodeficiency virus type 1 (HIV-1) , the causative agent of AIDS (acquired immunodeficiency syndrome), is a lentivirus belonging to the Retroviridae family. The primary cell surface receptor for HIV-1, the CD4 protein, and the co-receptor for HIV-1, either CCR5 or CXCR4, are found on macrophages and T lymphocytes. At the earliest step, sequential binding of virus envelope (Env) glycoprotein gp120 to CD4 and the co-receptor CCR5 or CXCR4 facilitates HIV-1 entry and has the potential to trigger critical signaling that may favor viral replication. At advanced stages of the disease, HIV-1 infection results in dramatic induction of T-cell (CD4+ T and CD8+ T cell) apoptosis both in infected and uninfected bystander T cells, a hallmark of HIV-1 pathogenesis. On the contrary, macrophages are resistant to the cytopathic effect of HIV-1 and produce virus for longer periods of time.
